AGORA2 Actinomyces johnsonii F0542: Fatty acid synthesis
Organism: Actinomyces johnsonii F0542
101 reactions and 11 genes.

reaction | equation | compartment | EC | gene rule | PMID
3OAS2M3: 2-methylpropionyl-ACPmalonyl-[acyl-carrier-protein] C-acyltransferase (decarboxylating) | 2-methylpropionyl-ACP,isobutyryl-ACP + H+ + Malonyl-[acyl-carrier protein] -> 4-methyl-3-oxo-pentanoyl-ACP + acyl carrier protein + CO2 | cytosol | 2.3.1.41 | unknown gene and (HMPREF1979_RS07680 or HMPREF1979_RS14290) | -
3OAR4M5: 4-methyl-3-oxo-pentanoyl-ACPNADP+ oxidoreductase | 4-methyl-3-oxo-pentanoyl-ACP + H+ + NADPH <-> 4-methyl-3-hydroxy-pentanoyl-ACP + NADP+ | cytosol | 1.1.1.100 | HMPREF1979_RS11675 or HMPREF1979_RS12325 or HMPREF1979_RS14980 or HMPREF1979_RS00930 | -
3OAS3M4: 3-methylbutanoyl-ACPmalonyl-[acyl-carrier-protein] C-acyltransferase (decarboxylating) | 3-methylbutanoyl-ACP,isovaleryl-ACP + H+ + Malonyl-[acyl-carrier protein] -> 5-methyl-3-oxo-hexanoyl-ACP + acyl carrier protein + CO2 | cytosol | 2.3.1.41 | unknown gene and (HMPREF1979_RS14290 or HMPREF1979_RS07680) | -
3OAR5M6: 5-methyl-3-oxo-hexanoyl-ACPNADP+ oxidoreductase | 5-methyl-3-oxo-hexanoyl-ACP + H+ + NADPH <-> 5-methyl-3-hydroxy-hexanoyl-ACP + NADP+ | cytosol | 1.1.1.100 | HMPREF1979_RS00930 or HMPREF1979_RS14980 or HMPREF1979_RS12325 or HMPREF1979_RS11675 | -
3HAD5M6: 5-methyl-3-hydroxy-hexanoyl-ACP hydro-lyase | 5-methyl-3-hydroxy-hexanoyl-ACP -> 5-methyl-trans-hex-2-enoyl-ACP + H2O | cytosol | 4.2.1.59 | - | -
EAR5M6x: 5-methyl-trans-hex-2-enoyl-ACPNAD+ oxidoreductase (A-specific) | 5-methyl-trans-hex-2-enoyl-ACP + H+ + NADH -> 5-methyl-hexanoyl-ACP + NAD+ | cytosol | 1.3.1.9 | HMPREF1979_RS00925 | -
3OAS5M6: 5-methyl-hexanoyl-ACPmalonyl-[acyl-carrier-protein] C-acyltransferase (decarboxylating) | 5-methyl-hexanoyl-ACP + H+ + Malonyl-[acyl-carrier protein] -> 7-methyl-3-oxo-octanoyl-ACP + acyl carrier protein + CO2 | cytosol | 2.3.1.41 | (HMPREF1979_RS07680 or HMPREF1979_RS14290) and unknown gene | -
3OAR7M8: 7-methyl-3-oxo-octanoyl-ACPNADP+ oxidoreductase | 7-methyl-3-oxo-octanoyl-ACP + H+ + NADPH <-> 7-methyl-3-hydroxy-octanoyl-ACP + NADP+ | cytosol | 1.1.1.100 | HMPREF1979_RS00930 or HMPREF1979_RS14980 or HMPREF1979_RS12325 or HMPREF1979_RS11675 | -
3HAD7M8: 7-methyl-3-hydroxy-octanoyl-ACP hydro-lyase | 7-methyl-3-hydroxy-octanoyl-ACP -> 7-methyl-trans-oct-2-enoyl-ACP + H2O | cytosol | 4.2.1.59 | - | -
EAR7M8x: 7-methyl-trans-oct-2-enoyl-ACPNAD+ oxidoreductase (A-specific) | 7-methyl-trans-oct-2-enoyl-ACP + H+ + NADH -> 7-methyl-octanoyl-ACP + NAD+ | cytosol | 1.3.1.9 | HMPREF1979_RS00925 | -
3OAS7M8: 7-methyl-octanoyl-ACPmalonyl-[acyl-carrier-protein] C-acyltransferase (decarboxylating) | 7-methyl-octanoyl-ACP + H+ + Malonyl-[acyl-carrier protein] -> 9-methyl-3-oxo-decanoyl-ACP + acyl carrier protein + CO2 | cytosol | 2.3.1.41 | (HMPREF1979_RS14290 or HMPREF1979_RS07680) and unknown gene | -
3OAR9M10: 9-methyl-3-oxo-decanoyl-ACPNADP+ oxidoreductase | 9-methyl-3-oxo-decanoyl-ACP + H+ + NADPH <-> 9-methyl-3-hydroxy-decanoyl-ACP + NADP+ | cytosol | 1.1.1.100 | HMPREF1979_RS00930 or HMPREF1979_RS14980 or HMPREF1979_RS12325 or HMPREF1979_RS11675 | -
3HAD9M10: 9-methyl-3-hydroxy-decanoyl-ACP hydro-lyase | 9-methyl-3-hydroxy-decanoyl-ACP -> 9-methyl-trans-dec-2-enoyl-ACP + H2O | cytosol | 4.2.1.59 | - | -
EAR9M10x: 9-methyl-trans-dec-2-enoyl-ACPNAD+ oxidoreductase (A-specific) | 9-methyl-trans-dec-2-enoyl-ACP + H+ + NADH -> 9-methyl-decanoyl-ACP + NAD+ | cytosol | 1.3.1.9 | HMPREF1979_RS00925 | -
3OAS9M10: 9-methyl-decanoyl-ACPmalonyl-[acyl-carrier-protein] C-acyltransferase (decarboxylating) | 9-methyl-decanoyl-ACP + H+ + Malonyl-[acyl-carrier protein] -> 11-methyl-3-oxo-dodecanoyl-ACP + acyl carrier protein + CO2 | cytosol | 2.3.1.41 | unknown gene and (HMPREF1979_RS14290 or HMPREF1979_RS07680) | -
3OAR11M12: 11-methyl-3-oxo-dodecanoyl-ACPNADP+ oxidoreductase | 11-methyl-3-oxo-dodecanoyl-ACP + H+ + NADPH <-> 11-methyl-3-hydroxy-dodecanoyl-ACP + NADP+ | cytosol | 1.1.1.100 | HMPREF1979_RS12325 or HMPREF1979_RS11675 or HMPREF1979_RS00930 or HMPREF1979_RS14980 | -
3HAD11M12: 11-methyl-3-hydroxy-dodecanoyl-ACP hydro-lyase | 11-methyl-3-hydroxy-dodecanoyl-ACP -> 11-methyl-trans-dodec-2-enoyl-ACP + H2O | cytosol | 4.2.1.59 | - | -
EAR11M12x: 11-methyl-trans-dodec-2-enoyl-ACPNAD+ oxidoreductase (A-specific) | 11-methyl-trans-dodec-2-enoyl-ACP + H+ + NADH -> 11-methyl-dodecanoyl-ACP + NAD+ | cytosol | 1.3.1.9 | HMPREF1979_RS00925 | -
3OAS11M12: 11-methyl-dodecanoyl-ACPmalonyl-[acyl-carrier-protein] C-acyltransferase (decarboxylating) | 11-methyl-dodecanoyl-ACP + H+ + Malonyl-[acyl-carrier protein] -> 13-methyl-3-oxo-tetra-decanoyl-ACP + acyl carrier protein + CO2 | cytosol | 2.3.1.41 | unknown gene and (HMPREF1979_RS07680 or HMPREF1979_RS14290) | -
3OAR13M14: 13-methyl-3-oxo-tetra-decanoyl-ACPNADP+ oxidoreductase | 13-methyl-3-oxo-tetra-decanoyl-ACP + H+ + NADPH <-> 13-methyl-3-hydroxy-tetra-decanoyl-ACP + NADP+ | cytosol | 1.1.1.100 | HMPREF1979_RS14980 or HMPREF1979_RS00930 or HMPREF1979_RS11675 or HMPREF1979_RS12325 | -
3HAD13M14: 13-methyl-3-hydroxy-tetra-decanoyl-ACP hydro-lyase | 13-methyl-3-hydroxy-tetra-decanoyl-ACP -> 13-methyl-trans-tetra-dec-2-enoyl-ACP + H2O | cytosol | 4.2.1.59 | - | -
EAR13M14x: 13-methyl-trans-tetra-dec-2-enoyl-ACPNAD+ oxidoreductase (A-specific) | 13-methyl-trans-tetra-dec-2-enoyl-ACP + H+ + NADH -> 13-methyl-tetra-decanoyl-ACP + NAD+ | cytosol | 1.3.1.9 | HMPREF1979_RS00925 | -
3OAS13M14: 13-methyl-tetra-decanoyl-ACPmalonyl-[acyl-carrier-protein] C-acyltransferase (decarboxylating) | 13-methyl-tetra-decanoyl-ACP + H+ + Malonyl-[acyl-carrier protein] -> 15-methyl-3-oxo-hexa-decanoyl-ACP + acyl carrier protein + CO2 | cytosol | 2.3.1.41 | unknown gene and (HMPREF1979_RS07680 or HMPREF1979_RS14290) | -
3OAR15M16: 15-methyl-3-oxo-hexa-decanoyl-ACPNADP+ oxidoreductase | 15-methyl-3-oxo-hexa-decanoyl-ACP + H+ + NADPH <-> 15-methyl-3-hydroxy-hexa-decanoyl-ACP + NADP+ | cytosol | 1.1.1.100 | HMPREF1979_RS00930 or HMPREF1979_RS14980 or HMPREF1979_RS12325 or HMPREF1979_RS11675 | -
3HAD15M16: 15-methyl-3-hydroxy-hexa-decanoyl-ACP hydro-lyase | 15-methyl-3-hydroxy-hexa-decanoyl-ACP -> 15-methyl-trans-hexa-dec-2-enoyl-ACP + H2O | cytosol | 4.2.1.59 | - | -
EAR15M16x: 15-methyl-trans-hexa-dec-2-enoyl-ACPNAD+ oxidoreductase (A-specific) | 15-methyl-trans-hexa-dec-2-enoyl-ACP + H+ + NADH -> 15-methyl-hexa-decanoyl-ACP + NAD+ | cytosol | 1.3.1.9 | HMPREF1979_RS00925 | -
3OAS4M3O6: 4-methyl-3-oxo-hexanoyl-ACPmalonyl-[acyl-carrier-protein] C-acyltransferase (decarboxylating) | 2-methylbutanoyl-ACP,2-methylbutyryl-ACP + H+ + Malonyl-[acyl-carrier protein] -> 4-methyl-3-oxo-hexanoyl-ACP + acyl carrier protein + CO2 | cytosol | 2.3.1.41 | (HMPREF1979_RS07680 or HMPREF1979_RS14290) and unknown gene | -
3OAR4M6: 4-methyl-3-oxo-hexanoyl-ACPNADP+ oxidoreductase | 4-methyl-3-oxo-hexanoyl-ACP + H+ + NADPH <-> 4-methyl-3-hydroxy-hexanoyl-ACP + NADP+ | cytosol | 1.1.1.100 | HMPREF1979_RS00930 or HMPREF1979_RS14980 or HMPREF1979_RS12325 or HMPREF1979_RS11675 | -
3HAD4M6: 4-methyl-3-hydroxy-hexanoyl-ACP hydro-lyase | 4-methyl-3-hydroxy-hexanoyl-ACP -> 4-methyl-trans-hex-2-enoyl-ACP + H2O | cytosol | 4.2.1.59 | - | -
EAR4M6x: 4-methyl-trans-hex-2-enoyl-ACPNAD+ oxidoreductase (A-specific) | 4-methyl-trans-hex-2-enoyl-ACP + H+ + NADH -> 4-methyl-hexanoyl-ACP + NAD+ | cytosol | 1.3.1.9 | HMPREF1979_RS00925 | -
3OAS4M6: 4-methyl-hexanoyl-ACPmalonyl-[acyl-carrier-protein] C-acyltransferase (decarboxylating) | 4-methyl-hexanoyl-ACP + H+ + Malonyl-[acyl-carrier protein] -> 6-methyl-3-oxo-octanoyl-ACP + acyl carrier protein + CO2 | cytosol | 2.3.1.41 | (HMPREF1979_RS07680 or HMPREF1979_RS14290) and unknown gene | -
3OAR6M8: 6-methyl-3-oxo-octanoyl-ACPNADP+ oxidoreductase | 6-methyl-3-oxo-octanoyl-ACP + H+ + NADPH <-> 6-methyl-3-hydroxy-octanoyl-ACP + NADP+ | cytosol | 1.1.1.100 | HMPREF1979_RS00930 or HMPREF1979_RS14980 or HMPREF1979_RS12325 or HMPREF1979_RS11675 | -
3HAD6M8: 6-methyl-3-hydroxy-octanoyl-ACP hydro-lyase | 6-methyl-3-hydroxy-octanoyl-ACP -> 6-methyl-trans-oct-2-enoyl-ACP + H2O | cytosol | 4.2.1.59 | - | -
EAR6M8x: 6-methyl-trans-oct-2-enoyl-ACPNAD+ oxidoreductase (A-specific) | 6-methyl-trans-oct-2-enoyl-ACP + H+ + NADH -> 6-methyl-octanoyl-ACP + NAD+ | cytosol | 1.3.1.9 | HMPREF1979_RS00925 | -
3OAS6M8: 6-methyl-octanoyl-ACPmalonyl-[acyl-carrier-protein] C-acyltransferase (decarboxylating) | 6-methyl-octanoyl-ACP + H+ + Malonyl-[acyl-carrier protein] -> 8-methyl-3-oxo-decanoyl-ACP + acyl carrier protein + CO2 | cytosol | 2.3.1.41 | (HMPREF1979_RS07680 or HMPREF1979_RS14290) and unknown gene | -
3OAR8M10: 8-methyl-3-oxo-decanoyl-ACPNADP+ oxidoreductase | 8-methyl-3-oxo-decanoyl-ACP + H+ + NADPH <-> 8-methyl-3-hydroxy-decanoyl-ACP + NADP+ | cytosol | 1.1.1.100 | HMPREF1979_RS14980 or HMPREF1979_RS00930 or HMPREF1979_RS11675 or HMPREF1979_RS12325 | -
3HAD8M10: 8-methyl-3-hydroxy-decanoyl-ACP hydro-lyase | 8-methyl-3-hydroxy-decanoyl-ACP -> 8-methyl-trans-dec-2-enoyl-ACP + H2O | cytosol | 4.2.1.59 | - | -
EAR8M10x: 8-methyl-trans-dec-2-enoyl-ACPNAD+ oxidoreductase (A-specific) | 8-methyl-trans-dec-2-enoyl-ACP + H+ + NADH -> 8-methyl-decanoyl-ACP + NAD+ | cytosol | 1.3.1.9 | HMPREF1979_RS00925 | -
3OAS8M10: 8-methyl-decanoyl-ACPmalonyl-[acyl-carrier-protein] C-acyltransferase (decarboxylating) | 8-methyl-decanoyl-ACP + H+ + Malonyl-[acyl-carrier protein] -> 10-methyl-3-oxo-dodecanoyl-ACP + acyl carrier protein + CO2 | cytosol | 2.3.1.41 | unknown gene and (HMPREF1979_RS07680 or HMPREF1979_RS14290) | -
3OAR10M12: 10-methyl-3-oxo-dodecanoyl-ACPNADP+ oxidoreductase | 10-methyl-3-oxo-dodecanoyl-ACP + H+ + NADPH <-> 10-methyl-3-hydroxy-dodecanoyl-ACP + NADP+ | cytosol | 1.1.1.100 | HMPREF1979_RS11675 or HMPREF1979_RS12325 or HMPREF1979_RS14980 or HMPREF1979_RS00930 | -
3HAD10M12: 10-methyl-3-hydroxy-dodecanoyl-ACP hydro-lyase | 10-methyl-3-hydroxy-dodecanoyl-ACP -> 10-methyl-trans-dodec-2-enoyl-ACP + H2O | cytosol | 4.2.1.59 | - | -
EAR10M12x: 10-methyl-trans-dodec-2-enoyl-ACPNAD+ oxidoreductase (A-specific) | 10-methyl-trans-dodec-2-enoyl-ACP + H+ + NADH -> 10-methyl-dodecanoyl-ACP + NAD+ | cytosol | 1.3.1.9 | HMPREF1979_RS00925 | -
3OAS10M12: 10-methyl-dodecanoyl-ACPmalonyl-[acyl-carrier-protein] C-acyltransferase (decarboxylating) | 10-methyl-dodecanoyl-ACP + H+ + Malonyl-[acyl-carrier protein] -> 12-methyl-3-oxo-tetra-decanoyl-ACP + acyl carrier protein + CO2 | cytosol | 2.3.1.41 | (HMPREF1979_RS07680 or HMPREF1979_RS14290) and unknown gene | -
3OAR12M14: 12-methyl-3-oxo-tetra-decanoyl-ACPNADP+ oxidoreductase | 12-methyl-3-oxo-tetra-decanoyl-ACP + H+ + NADPH <-> 12-methyl-3-hydroxy-tetra-decanoyl-ACP + NADP+ | cytosol | 1.1.1.100 | HMPREF1979_RS12325 or HMPREF1979_RS11675 or HMPREF1979_RS00930 or HMPREF1979_RS14980 | -
3HAD12M14: 12-methyl-3-hydroxy-tetra-decanoyl-ACP hydro-lyase | 12-methyl-3-hydroxy-tetra-decanoyl-ACP -> 12-methyl-trans-tetra-dec-2-enoyl-ACP + H2O | cytosol | 4.2.1.59 | - | -
EAR12M14x: 12-methyl-trans-tetra-dec-2-enoyl-ACPNAD+ oxidoreductase (A-specific) | 12-methyl-trans-tetra-dec-2-enoyl-ACP + H+ + NADH -> 12-methyl-tetra-decanoyl-ACP + NAD+ | cytosol | 1.3.1.9 | HMPREF1979_RS00925 | -
3OAS12M14: 12-methyl-tetra-decanoyl-ACPmalonyl-[acyl-carrier-protein] C-acyltransferase (decarboxylating) | 12-methyl-tetra-decanoyl-ACP + H+ + Malonyl-[acyl-carrier protein] -> 14-methyl-3-oxo-hexa-decanoyl-ACP + acyl carrier protein + CO2 | cytosol | 2.3.1.41 | (HMPREF1979_RS14290 or HMPREF1979_RS07680) and unknown gene | -
3OAR14M16: 14-methyl-3-oxo-hexa-decanoyl-ACPNADP+ oxidoreductase | 14-methyl-3-oxo-hexa-decanoyl-ACP + H+ + NADPH <-> 14-methyl-3-hydroxy-hexa-decanoyl-ACP + NADP+ | cytosol | 1.1.1.100 | HMPREF1979_RS12325 or HMPREF1979_RS11675 or HMPREF1979_RS00930 or HMPREF1979_RS14980 | -
3HAD14M16: 14-methyl-3-hydroxy-hexa-decanoyl-ACP hydro-lyase | 14-methyl-3-hydroxy-hexa-decanoyl-ACP -> 14-methyl-trans-hexa-dec-2-enoyl-ACP + H2O | cytosol | 4.2.1.59 | - | -
EAR14M16x: 14-methyl-trans-hexa-dec-2-enoyl-ACPNAD+ oxidoreductase (A-specific) | 14-methyl-trans-hexa-dec-2-enoyl-ACP + H+ + NADH -> 14-methyl-hexa-decanoyl-ACP + NAD+ | cytosol | 1.3.1.9 | HMPREF1979_RS00925 | -
EAR100x: enoyl-[acyl-carrier-protein] reductase (NADH) (n-C10:0) | H+ + NADH + trans-Dec-2-enoyl-[acyl-carrier protein] -> Decanoyl-ACP (n-C10:0ACP) + NAD+ | cytosol | 1.3.1.9 | HMPREF1979_RS00925 | -
3OAS120: 3-oxoacyl-[acyl-carrier-protein] synthase (n-C12:0) | Decanoyl-ACP (n-C10:0ACP) + H+ + Malonyl-[acyl-carrier protein] -> 3-Oxododecanoyl-[acyl-carrier protein] + acyl carrier protein + CO2 | cytosol | 2.3.1.41 | (HMPREF1979_RS14290 or HMPREF1979_RS07680) and unknown gene | -
3OAR120: 3-oxoacyl-[acyl-carrier-protein] reductase (n-C12:0) | 3-Oxododecanoyl-[acyl-carrier protein] + H+ + NADPH <-> (R)-3-Hydroxydodecanoyl-[acyl-carrier protein] + NADP+ | cytosol | 1.1.1.100 | HMPREF1979_RS12325 or HMPREF1979_RS11675 or HMPREF1979_RS00930 or HMPREF1979_RS14980 | -
EAR10M11x: 10-methyl-trans-undec-2-enoyl-ACPNAD+ oxidoreductase (A-specific) | 10-methyl-trans-undec-2-enoyl-ACP + H+ + NADH -> 10-methyl-undecanoyl-ACP + NAD+ | cytosol | 1.3.1.9 | HMPREF1979_RS00925 | -
3OAS10M11: 10-methyl-undecanoyl-ACPmalonyl-[acyl-carrier-protein] C-acyltransferase (decarboxylating) | 10-methyl-undecanoyl-ACP + H+ + Malonyl-[acyl-carrier protein] -> 12-methyl-3-oxo-tridecanoyl-ACP + acyl carrier protein + CO2 | cytosol | 2.3.1.41 | (HMPREF1979_RS07680 or HMPREF1979_RS14290) and unknown gene | -
3OAR12M13: 12-methyl-3-oxo-tridecanoyl-ACPNADP+ oxidoreductase | 12-methyl-3-oxo-tridecanoyl-ACP + H+ + NADPH <-> 12-methyl-3-hydroxy-tridecanoyl-ACP + NADP+ | cytosol | 1.1.1.100 | HMPREF1979_RS12325 or HMPREF1979_RS11675 or HMPREF1979_RS00930 or HMPREF1979_RS14980 | -
EAR120x: enoyl-[acyl-carrier-protein] reductase (NADH) (n-C12:0) | H+ + NADH + trans-Dodec-2-enoyl-[acyl-carrier protein] -> Dodecanoyl-ACP (n-C12:0ACP) + NAD+ | cytosol | 1.3.1.9 | HMPREF1979_RS00925 | -
3OAS140: 3-oxoacyl-[acyl-carrier-protein] synthase (n-C14:0) | Dodecanoyl-ACP (n-C12:0ACP) + H+ + Malonyl-[acyl-carrier protein] -> 3-Oxotetradecanoyl-[acyl-carrier protein] + acyl carrier protein + CO2 | cytosol | 2.3.1.41 | unknown gene and (HMPREF1979_RS14290 or HMPREF1979_RS07680) | -
3OAR140: 3-oxoacyl-[acyl-carrier-protein] reductase (n-C14:0) | 3-Oxotetradecanoyl-[acyl-carrier protein] + H+ + NADPH <-> (R)-3-Hydroxytetradecanoyl-[acyl-carrier protein] + NADP+ | cytosol | 1.1.1.100 | HMPREF1979_RS12325 or HMPREF1979_RS11675 or HMPREF1979_RS00930 or HMPREF1979_RS14980 | -
EAR12M13x: 12-methyl-trans-tridec-2-enoyl-ACPNAD+ oxidoreductase (A-specific) | 12-methyl-trans-tridec-2-enoyl-ACP + H+ + NADH -> 12-methyl-tridecanoyl-ACP + NAD+ | cytosol | 1.3.1.9 | HMPREF1979_RS00925 | -
3OAS12M13: 12-methyl-tridecanoyl-ACPmalonyl-[acyl-carrier-protein] C-acyltransferase (decarboxylating) | 12-methyl-tridecanoyl-ACP + H+ + Malonyl-[acyl-carrier protein] -> 14-methyl-3-oxo-pentadecanoyl-ACP + acyl carrier protein + CO2 | cytosol | 2.3.1.41 | unknown gene and (HMPREF1979_RS14290 or HMPREF1979_RS07680) | -
3OAR14M15: 14-methyl-3-oxo-pentadecanoyl-ACPNADP+ oxidoreductase | 14-methyl-3-oxo-pentadecanoyl-ACP + H+ + NADPH <-> 14-methyl-3-hydroxy-pentadecanoyl-ACP + NADP+ | cytosol | 1.1.1.100 | HMPREF1979_RS11675 or HMPREF1979_RS12325 or HMPREF1979_RS14980 or HMPREF1979_RS00930 | -
EAR140x: enoyl-[acyl-carrier-protein] reductase (NADH) (n-C14:0) | H+ + NADH + trans-Tetradec-2-enoyl-[acyl-carrier protein] -> Myristoyl-ACP (n-C14:0ACP) + NAD+ | cytosol | 1.3.1.9 | HMPREF1979_RS00925 | -
3OAS160: 3-oxoacyl-[acyl-carrier-protein] synthase (n-C16:0) | H+ + Malonyl-[acyl-carrier protein] + Myristoyl-ACP (n-C14:0ACP) -> 3-Oxohexadecanoyl-[acyl-carrier protein] + acyl carrier protein + CO2 | cytosol | 2.3.1.41 | (HMPREF1979_RS07680 or HMPREF1979_RS14290) and unknown gene | -
3OAR160: 3-oxoacyl-[acyl-carrier-protein] reductase (n-C16:0) | 3-Oxohexadecanoyl-[acyl-carrier protein] + H+ + NADPH <-> R-3-hydroxypalmitoyl-[acyl-carrier protein] + NADP+ | cytosol | 1.1.1.100 | HMPREF1979_RS14980 or HMPREF1979_RS00930 or HMPREF1979_RS11675 or HMPREF1979_RS12325 | -
EAR14M15x: 14-methyl-trans-pentadec-2-enoyl-ACPNAD+ oxidoreductase (A-specific) | 14-methyl-trans-pentadec-2-enoyl-ACP + H+ + NADH -> 14-methyl-pentadecanoyl-ACP + NAD+ | cytosol | 1.3.1.9 | HMPREF1979_RS00925 | -
EAR160x: enoyl-[acyl-carrier-protein] reductase (NADH) (n-C16:0) | H+ + NADH + trans-Hexadec-2-enoyl-[acyl-carrier protein] -> NAD+ + Palmitoyl-ACP (n-C16:0ACP) | cytosol | 1.3.1.9 | HMPREF1979_RS00925 | -
3OAS180: 3-oxoacyl-[acyl-carrier-protein] synthase (n-C18:0) | H+ + Malonyl-[acyl-carrier protein] + Palmitoyl-ACP (n-C16:0ACP) -> 3-Oxooctadecanoyl-[acyl-carrier protein] + acyl carrier protein + CO2 | cytosol | 2.3.1.41 | unknown gene and (HMPREF1979_RS14290 or HMPREF1979_RS07680) | -
3OAR180: 3-oxoacyl-[acyl-carrier-protein] reductase (n-C18:0) | 3-Oxooctadecanoyl-[acyl-carrier protein] + H+ + NADPH <-> (R)-3-Hydroxyoctadecanoyl-[acyl-carrier protein] + NADP+ | cytosol | 1.1.1.100 | HMPREF1979_RS00930 or HMPREF1979_RS14980 or HMPREF1979_RS12325 or HMPREF1979_RS11675 | -
EAR180x: enoyl-[acyl-carrier-protein] reductase (NADH) (n-C18:0) | H+ + NADH + trans-octadec-2-enoyl-[acyl-carrier protein] -> NAD+ + Octadecanoyl-ACP (n-C18:0ACP) | cytosol | 1.3.1.9 | HMPREF1979_RS00925 | -
EAR40x: enoyl-[acyl-carrier-protein] reductase (NADH) (n-C4:0) | But-2-enoyl-[acyl-carrier protein] + H+ + NADH -> Butyryl-ACP (n-C4:0ACP) + NAD+ | cytosol | 1.3.1.9 | HMPREF1979_RS00925 | -
3OAS60: 3-oxoacyl-[acyl-carrier-protein] synthase (n-C6:0) | Butyryl-ACP (n-C4:0ACP) + H+ + Malonyl-[acyl-carrier protein] -> 3-Oxohexanoyl-[acyl-carrier protein] + acyl carrier protein + CO2 | cytosol | 2.3.1.41 | (HMPREF1979_RS07680 or HMPREF1979_RS14290) and unknown gene | -
3OAR60: 3-oxoacyl-[acyl-carrier-protein] reductase (n-C6:0) | 3-Oxohexanoyl-[acyl-carrier protein] + H+ + NADPH <-> (R)-3-Hydroxyhexanoyl-[acyl-carrier protein] + NADP+ | cytosol | 1.1.1.100 | HMPREF1979_RS14980 or HMPREF1979_RS00930 or HMPREF1979_RS11675 or HMPREF1979_RS12325 | -
EAR4M5x: 4-methyl-trans-pent-2-enoyl-ACPNAD+ oxidoreductase (A-specific) | 4-methyl-trans-pent-2-enoyl-ACP + H+ + NADH -> 4-methyl-pentanoyl-ACP + NAD+ | cytosol | 1.3.1.9 | HMPREF1979_RS00925 | -
3OAS4M5: 4-methyl-pentanoyl-ACPmalonyl-[acyl-carrier-protein] C-acyltransferase (decarboxylating) | 4-methyl-pentanoyl-ACP + H+ + Malonyl-[acyl-carrier protein] -> 6-methyl-3-oxo-heptanoyl-ACP + acyl carrier protein + CO2 | cytosol | 2.3.1.41 | unknown gene and (HMPREF1979_RS14290 or HMPREF1979_RS07680) | -
3OAR6M7: 6-methyl-3-oxo-heptanoyl-ACPNADP+ oxidoreductase | 6-methyl-3-oxo-heptanoyl-ACP + H+ + NADPH <-> 6-methyl-3-hydroxy-heptanoyl-ACP + NADP+ | cytosol | 1.1.1.100 | HMPREF1979_RS14980 or HMPREF1979_RS00930 or HMPREF1979_RS11675 or HMPREF1979_RS12325 | -
EAR60x: enoyl-[acyl-carrier-protein] reductase (NADH) (n-C6:0) | H+ + NADH + trans-Hex-2-enoyl-[acyl-carrier protein] -> Hexanoyl-ACP (n-C6:0ACP) + NAD+ | cytosol | 1.3.1.9 | HMPREF1979_RS00925 | -
3OAS80: 3-oxoacyl-[acyl-carrier-protein] synthase (n-C8:0) | H+ + Hexanoyl-ACP (n-C6:0ACP) + Malonyl-[acyl-carrier protein] -> 3-Oxooctanoyl-[acyl-carrier protein] + acyl carrier protein + CO2 | cytosol | 2.3.1.41 | unknown gene and (HMPREF1979_RS07680 or HMPREF1979_RS14290) | -
3OAR80: 3-oxoacyl-[acyl-carrier-protein] reductase (n-C8:0) | 3-Oxooctanoyl-[acyl-carrier protein] + H+ + NADPH <-> (R)-3-Hydroxyoctanoyl-[acyl-carrier protein] + NADP+ | cytosol | 1.1.1.100 | HMPREF1979_RS12325 or HMPREF1979_RS11675 or HMPREF1979_RS00930 or HMPREF1979_RS14980 | -
EAR6M7x: 6-methyl-trans-hept-2-enoyl-ACPNAD+ oxidoreductase (A-specific) | 6-methyl-trans-hept-2-enoyl-ACP + H+ + NADH -> 6-methyl-heptanoyl-ACP + NAD+ | cytosol | 1.3.1.9 | HMPREF1979_RS00925 | -
3OAS6M7: 6-methyl-heptanoyl-ACPmalonyl-[acyl-carrier-protein] C-acyltransferase (decarboxylating) | 6-methyl-heptanoyl-ACP + H+ + Malonyl-[acyl-carrier protein] -> 8-methyl-3-oxo-nonanoyl-ACP + acyl carrier protein + CO2 | cytosol | 2.3.1.41 | (HMPREF1979_RS07680 or HMPREF1979_RS14290) and unknown gene | -
3OAR8M9: 8-methyl-3-oxo-nonanoyl-ACPNADP+ oxidoreductase | 8-methyl-3-oxo-nonanoyl-ACP + H+ + NADPH <-> 8-methyl-3-hydroxy-nonanoyl-ACP + NADP+ | cytosol | 1.1.1.100 | HMPREF1979_RS12325 or HMPREF1979_RS11675 or HMPREF1979_RS00930 or HMPREF1979_RS14980 | -
EAR80x: enoyl-[acyl-carrier-protein] reductase (NADH) (n-C8:0) | H+ + NADH + trans-Oct-2-enoyl-[acyl-carrier protein] -> NAD+ + Octanoyl-ACP (n-C8:0ACP) | cytosol | 1.3.1.9 | HMPREF1979_RS00925 | -
3OAS100: 3-oxoacyl-[acyl-carrier-protein] synthase (n-C10:0) | H+ + Malonyl-[acyl-carrier protein] + Octanoyl-ACP (n-C8:0ACP) -> 3-Oxodecanoyl-[acyl-carrier protein] + acyl carrier protein + CO2 | cytosol | 2.3.1.41 | unknown gene and (HMPREF1979_RS07680 or HMPREF1979_RS14290) | -
3OAR100: 3-oxoacyl-[acyl-carrier-protein] reductase (n-C10:0) | 3-Oxodecanoyl-[acyl-carrier protein] + H+ + NADPH <-> (R)-3-Hydroxydecanoyl-[acyl-carrier protein] + NADP+ | cytosol | 1.1.1.100 | HMPREF1979_RS11675 or HMPREF1979_RS12325 or HMPREF1979_RS14980 or HMPREF1979_RS00930 | -
EAR8M9x: 8-methyl-trans-non-2-enoyl-ACPNAD+ oxidoreductase (A-specific) | 8-methyl-trans-non-2-enoyl-ACP + H+ + NADH -> 8-methyl-nonanoyl-ACP + NAD+ | cytosol | 1.3.1.9 | HMPREF1979_RS00925 | -
3OAS8M9: 8-methyl-nonanoyl-ACPmalonyl-[acyl-carrier-protein] C-acyltransferase (decarboxylating) | 8-methyl-nonanoyl-ACP + H+ + Malonyl-[acyl-carrier protein] -> 10-methyl-3-oxo-undecanoyl-ACP + acyl carrier protein + CO2 | cytosol | 2.3.1.41 | (HMPREF1979_RS14290 or HMPREF1979_RS07680) and unknown gene | -
3OAR10M11: 10-methyl-3-oxo-undecanoyl-ACPNADP+ oxidoreductase | 10-methyl-3-oxo-undecanoyl-ACP + H+ + NADPH <-> 10-methyl-3-hydroxy-undecanoyl-ACP + NADP+ | cytosol | 1.1.1.100 | HMPREF1979_RS00930 or HMPREF1979_RS14980 or HMPREF1979_RS12325 or HMPREF1979_RS11675 | -
FACOAL140i: Fatty-Acid- Coenzyme A Ligase (Tetradecanoate) | ATP + CoA + tetradecanoate (n-C14:0) -> AMP + Diphosphate + Tetradecanoyl-CoA (n-C14:0CoA) | cytosol | 6.2.1.3 | HMPREF1979_RS13795 or HMPREF1979_RS08995 or HMPREF1979_RS13790 or HMPREF1979_RS09000 | -
FACOAL160i: C160 Fatty Acid Activation | ATP + CoA + Hexadecanoate (n-C16:0) -> AMP + Palmitoyl-CoA (n-C16:0CoA) + Diphosphate | cytosol | 6.2.1.3 | HMPREF1979_RS13790 or HMPREF1979_RS09000 or HMPREF1979_RS08995 or HMPREF1979_RS13795 | -
FACOAL161: Fatty-Acid- Coenzyme A Ligase (Hexadecenoate) | ATP + CoA + Hexadecenoate (n-C16:1) <-> AMP + Hexadecenoyl-CoA (n-C16:1CoA) + Diphosphate | cytosol | - | HMPREF1979_RS13795 or HMPREF1979_RS13790 or HMPREF1979_RS09000 or HMPREF1979_RS08995 | -
FACOAL180i: C180 Fatty Acid Activation | ATP + CoA + octadecanoate (n-C18:0) -> AMP + Diphosphate + Stearoyl-CoA (n-C18:0CoA) | cytosol | 6.2.1.3 | HMPREF1979_RS13795 or HMPREF1979_RS08995 or HMPREF1979_RS13790 or HMPREF1979_RS09000 | -
FACOAL181i: C181 Fatty Acid Activation | ATP + CoA + octadecenoate (n-C18:1) -> AMP + Octadecenoyl-CoA (n-C18:1CoA) + Diphosphate | cytosol | 6.2.1.3 | HMPREF1979_RS13790 or HMPREF1979_RS09000 or HMPREF1979_RS08995 or HMPREF1979_RS13795 | -
FACOALAI15: fatty-acid--CoA ligase (ANTEISO15) | ATP + CoA + Fatty acid (Anteiso-C15:0) <-> fa4coa,Anteiso-C15:0 CoA Anteisopentadecanoyl-CoA + AMP + Diphosphate | cytosol | 6.2.1.3 | HMPREF1979_RS13795 or HMPREF1979_RS08995 or HMPREF1979_RS13790 or HMPREF1979_RS09000 | -
FACOALAI17: fatty-acid--CoA ligase (ANTEISO17) | ATP + CoA + Fatty acid (Anteiso-C17:0) <-> fa12coa,Anteiso-C17:0 CoA Anteisoheptadecanoyl-CoA + AMP + Diphosphate | cytosol | 6.2.1.3 | HMPREF1979_RS13790 or HMPREF1979_RS09000 or HMPREF1979_RS08995 or HMPREF1979_RS13795 | -
FACOALI14: fatty-acid--CoA ligase (ISO14) | ATP + CoA + Fatty acid (Iso-C14:0) <-> AMP + fa1coa,Iso-C14:0 CoA Isotetradecanoyl-CoA + Diphosphate | cytosol | 6.2.1.3 | HMPREF1979_RS08995 or HMPREF1979_RS13790 or HMPREF1979_RS09000 or HMPREF1979_RS13795 | -
FACOALI15: fatty-acid--CoA ligase (ISO15) | ATP + CoA + Fatty acid (Iso-C15:0) <-> AMP + fa3coa,Iso-C15:0 CoA Isopentadecanoyl-CoA + Diphosphate | cytosol | 6.2.1.3 | HMPREF1979_RS13795 or HMPREF1979_RS08995 or HMPREF1979_RS13790 or HMPREF1979_RS09000 | -
FACOALI16: fatty-acid--CoA ligase (ISO16) | ATP + CoA + Fatty acid (iso-C16:0) <-> AMP + fa6coa,Iso-C16:0 CoA Isohexadecanoyl-CoA + Diphosphate | cytosol | 6.2.1.3 | HMPREF1979_RS13795 or HMPREF1979_RS09000 or HMPREF1979_RS13790 or HMPREF1979_RS08995 | -
FACOALI17: fatty-acid--CoA ligase (ISO17) | ATP + CoA + Fatty acid (Iso-C17:0) <-> AMP + fa11coa, Iso-C17:0 CoA Isoheptadecanoyl-CoA + Diphosphate | cytosol | 6.2.1.3 | HMPREF1979_RS13795 or HMPREF1979_RS13790 or HMPREF1979_RS09000 or HMPREF1979_RS08995 | -
KAS14: beta-ketoacyl-ACP synthase | Acetyl-ACP + H+ + Malonyl-[acyl-carrier protein] -> acyl carrier protein + Acetoacetyl-ACP + CO2 | cytosol | 2.3.1.41 | (HMPREF1979_RS07680 or HMPREF1979_RS14290) and unknown gene | -
3OAR40: 3-oxoacyl-[acyl-carrier-protein] reductase (n-C4:0) | Acetoacetyl-ACP + H+ + NADPH <-> (3R)-3-Hydroxyacyl-[acyl-carrier protein] + NADP+ | cytosol | 1.1.1.100 | HMPREF1979_RS11675 or HMPREF1979_RS12325 or HMPREF1979_RS14980 or HMPREF1979_RS00930 | -

Genes: HMPREF1979_RS11675, HMPREF1979_RS12325, HMPREF1979_RS14980, HMPREF1979_RS00930, HMPREF1979_RS07680, HMPREF1979_RS14290, HMPREF1979_RS00925, HMPREF1979_RS13795, HMPREF1979_RS08995, HMPREF1979_RS13790, HMPREF1979_RS09000